Pyruvate metabolism in Nocardiopsis alkaliphila YIM 80379
Subsystem of EMBL GEMs Nocardiopsis alkaliphila YIM 80379, a genome-scale metabolic model of Nocardiopsis alkaliphila YIM 80379. It holds 11 reactions and 9 genes.
The model file names no subsystems; reactions are grouped by the subsystem or pathway that their identifiers have in BiGG, VMH, KEGG or MetaCyc, so a group may be only a fragment of its pathway.

1. Acetate kinase, EC 2.7.2.15
   Acetate + ATP <-> Acetyl phosphate + ADP  (cytosol)

2. Acetyl-CoA synthetase, EC 6.2.1.1
   Acetate + ATP + CoA -> Acetyl-CoA + AMP + Diphosphate  (cytosol)
   Genes: WP_017605905.1

3. Lactate racemase, EC 5.1.2.1
   L-Lactate <-> D-Lactate  (cytosol)

4. D-lactate dehydrogenase, EC 1.1.1.28
   D-Lactate + NAD+ <-> H+ + NADH + Pyruvate  (cytosol)

5. Pyruvate flavodoxin oxidoreductase, EC 1.2.7.-, 1.2.7.1
   CoA + H+ + Pyruvate + Flavodoxin (oxidized) - obsolete -> Acetyl-CoA + CO2 + Flavodoxin (reduced) - obsolete  (cytosol)
   Genes: WP_017606437.1 and WP_017606626.1

6. Pyruvate Oxidase (2)
   H+ + H2O + 1.5 O2 + Phosphate + Pyruvate -> Acetyl phosphate + CO2 + 2 Hydrogen peroxide  (cytosol)
   Genes: WP_017602532.1

7. Pyruvate decarboxylase, EC 4.1.1.1
   H+ + Pyruvate -> Acetaldehyde + CO2  (cytosol)
   Genes: WP_017602875.1

8. Alcohol dehydrogenase  reverse rxn  acetaldehyde   ethanol, EC 1.1.1.71
   Acetaldehyde + H+ + NADH -> Ethanol + NAD+  (cytosol)
   Genes: WP_017604390.1 or WP_017604839.1

9. Alcohol dehydrogenase (ethanol), EC 1.1.1.71
   Ethanol + NAD+ <-> Acetaldehyde + H+ + NADH  (cytosol)
   Genes: WP_017602875.1 or WP_017604390.1 or WP_017604839.1 or WP_026117549.1

10. D-Lactaldehyde NAD+ oxidoreductase (glutathione-formylating)
   Reduced glutathione + D-Lactaldehyde + NAD+ <-> H+ + (R)-S-Lactoylglutathione + NADH  (cytosol)
   Genes: WP_017602875.1

11. Oxaloacetate decarboxylase, EC 4.1.1.3
   H+ + Oxaloacetate -> CO2 + Pyruvate  (cytosol)
   Genes: WP_017604131.1